A KEGG organism pathway
Organism: Caminibacter mediatlanticus (Prokaryotes > Bacteria > Campylobacterota > Caminibacter)
Genes are placed on KEGG's reference pathway by orthology. The organism may not use every step.

Interactions and regulation (reference wiring, genes placed by orthology)
  Key: -> activation, -| inhibition, => induced expression, =| repressed expression, --- binding, -+- dissociation, ..> indirect effect, -/- lost interaction, ... state change.
  FE773_00475 [moaD] --- FE773_05285 [moeB]/FE773_03020 [moeZR]
  FE773_00475 [moaD] -> FE773_00470 [MOCS2B]
  FE773_06855 [iscS] -> FE773_05285 [moeB]/FE773_03020 [moeZR]

Genes
  FE773_06855: cysteine desulfurase [K04487; EC 2.8.1.7]
  mnmA (FE773_04320): tRNA 2-thiouridine(34) synthase MnmA [K00566; EC 2.8.1.13]
  FE773_06065: ATP-binding protein [K00566; EC 2.8.1.13]
  FE773_00470: molybdenum cofactor biosynthesis protein MoaE [K03635; EC 2.8.1.12]
  moaA (FE773_04635): GTP 3',8-cyclase MoaA [K03639; EC 4.1.99.22]
  FE773_00475: MoaD/ThiS family protein [K03636]
  FE773_05285: ThiF family adenylyltransferase [K21029; EC 2.7.7.80]
  FE773_03020: sulfurtransferase [K21147; EC 2.7.7.80, 2.7.7.-, 2.8.1.11, 2.8.1.-]
  moaC (FE773_04605): cyclic pyranopterin monophosphate synthase MoaC [K03637; EC 4.6.1.17]
  FE773_05310: molybdopterin adenylyltransferase [K03831; EC 2.7.7.75]
  thiS (FE773_07620): sulfur carrier protein ThiS [K03154]

The pathway described above: Sulfur relay system - Caminibacter mediatlanticus
KEGG pathway cmed04122
Class: Genetic Information Processing > Folding, sorting and degradation
